Tetrahydrofolylpolyglutamate biosynthesis in Fusarium oxysporum f. sp. raphani 54005

Class: Cofactor biosynthesis. Proteins placed by automatic annotation (unreviewed entries).

Member: tetrahydrofolate synthase (EC 6.3.2.17). Genes: FOQG_03319 (X0CY64), FOQG_03320 (X0CZD7)
  (6S)-5,6,7,8-tetrahydrofolyl-(gamma-L-Glu)(n) + L-glutamate + ATP = (6S)-5,6,7,8-tetrahydrofolyl-(gamma-L-Glu)(n+1) + ADP + phosphate + H(+) [RHEA:10580]
Other members. Genes: FOQG_08168 (X0D2K5)
